Ribosome - Williamsoniiplasma somnilux
KEGG pathway esx03010
Organism: Williamsoniiplasma somnilux (Prokaryotes > Bacteria > Mycoplasmatota > Williamsoniiplasma)
Projected from a reference pathway through KEGG orthologs, so not all of it need apply to this organism.
Class: Genetic Information Processing > Translation

Genes:
- ESOMN_v1r010: 16S ribosomal RNA [K01977]
- ESOMN_v1r020: 23S ribosomal RNA [K01980]
- ESOMN_v1r030: 5S ribosomal RNA [K01985]
- rpsB (ESOMN_v1c04890): 30S ribosomal protein S2 [K02967]
- rpsC (ESOMN_v1c01360): 30S ribosomal protein S3 [K02982]
- rpsD (ESOMN_v1c01890): 30S ribosomal protein S4 [K02986]
- rpsE (ESOMN_v1c01470): 30S ribosomal protein S5 [K02988]
- rpsG (ESOMN_v1c01130): 30S ribosomal protein S7 [K02992]
- rpsH (ESOMN_v1c01440): 30S ribosomal protein S8 [K02994]
- rpsI (ESOMN_v1c01710): 30S ribosomal protein S9 [K02996]
- rpsJ (ESOMN_v1c01290): 30S ribosomal protein S10 [K02946]
- rpsK (ESOMN_v1c01610): 30S ribosomal protein S11 [K02948]
- rpsL (ESOMN_v1c01120): 30S ribosomal protein S12 [K02950]
- rpsM (ESOMN_v1c01600): 30S ribosomal protein S13 [K02952]
- rpsN (ESOMN_v1c01430): 30S ribosomal protein S14 [K02954]
- rpsO (ESOMN_v1c03200): 30S ribosomal protein S15 [K02956]
- rpsP (ESOMN_v1c04460): 30S ribosomal protein S16 [K02959]
- rpsQ (ESOMN_v1c01390): 30S ribosomal protein S17 [K02961]
- rpsR (ESOMN_v1c07010): 30S ribosomal protein S18 [K02963]
- rpsS (ESOMN_v1c01340): 30S ribosomal protein S19 [K02965]
- rpsT (ESOMN_v1c03840): 30S ribosomal protein S20 [K02968]
- rpsU (ESOMN_v1c03580): 30S ribosomal protein S21 [K02970]
- rplA (ESOMN_v1c06870): 50S ribosomal protein L1 [K02863]
- rplB (ESOMN_v1c01330): 50S ribosomal protein L2 [K02886]
- rplC (ESOMN_v1c01300): 50S ribosomal protein L3 [K02906]
- rplD (ESOMN_v1c01310): 50S ribosomal protein L4 [K02926]
- rplE (ESOMN_v1c01420): 50S ribosomal protein L5 [K02931]
- rplF (ESOMN_v1c01450): 50S ribosomal protein L6 [K02933]
- rplI (ESOMN_v1c07000): 50S ribosomal protein L9 [K02939]
- rplJ (ESOMN_v1c06840): 50S ribosomal protein L10 [K02864]
- rplK (ESOMN_v1c06880): 50S ribosomal protein L11 [K02867]
- rplL (ESOMN_v1c06830): 50S ribosomal protein L7/L12 [K02935]
- rplM (ESOMN_v1c01700): 50S ribosomal protein L13 [K02871]
- rplN (ESOMN_v1c01400): 50S ribosomal protein L14 [K02874]
- rplO (ESOMN_v1c01480): 50S ribosomal protein L15 [K02876]
- rplP (ESOMN_v1c01370): 50S ribosomal protein L16 [K02878]
- rplQ (ESOMN_v1c01630): 50S ribosomal protein L17 [K02879]
- rplR (ESOMN_v1c01460): 50S ribosomal protein L18 [K02881]
- rplS (ESOMN_v1c04430): 50S ribosomal protein L19 [K02884]
- rplT (ESOMN_v1c05200): 50S ribosomal protein L20 [K02887]
- rplU (ESOMN_v1c04940): 50S ribosomal protein L21 [K02888]
- rplV (ESOMN_v1c01350): 50S ribosomal protein L22 [K02890]
- rplW (ESOMN_v1c01320): 50S ribosomal protein L23 [K02892]
- rplX (ESOMN_v1c01410): 50S ribosomal protein L24 [K02895]
- rpmA (ESOMN_v1c04920): 50S ribosomal protein L27 [K02899]
- rpmB (ESOMN_v1c02200): 50S ribosomal protein L28 [K02902]
- rpmC (ESOMN_v1c01380): 50S ribosomal protein L29 [K02904]
- rpmE (ESOMN_v1c00970): 50S ribosomal protein L31 [K02909]
- rpmF (ESOMN_v1c02700): 50S ribosomal protein L32 [K02911]
- rpmG (ESOMN_v1c03000): 50S ribosomal protein L33 [K02913]
- rpmG (ESOMN_v1c06910): 50S ribosomal protein L33 [K02913]
- rpmH (ESOMN_v1c07290): 50S ribosomal protein L34 [K02914]
- rpmI (ESOMN_v1c05210): 50S ribosomal protein L35 [K02916]
- rpmJ (ESOMN_v1c01590): 50S ribosomal protein L36 [K02919]
